AGORA2 Aneurinibacillus aneurinilyticus ATCC 12856: Pentose and glucuronate interconversions
Organism: Aneurinibacillus aneurinilyticus ATCC 12856
5 reactions and 8 genes.

reaction | equation | compartment | EC | gene rule | PMID
L-arabinitol:NADP oxidoreductase | L-arabinitol + Nicotinamide adenine dinucleotide phosphate ⇌ L-arabinose + proton + Nicotinamide adenine dinucleotide phosphate - reduced | cytosol | 1.1.1.21 | g.216026.CDS.3214 or g.216026.CDS.2033 | -
L-arabinose isomerase | L-arabinose ⇌ L-Ribulose | cytosol | 5.3.1.4 | g.216026.CDS.4891 | -
D ribose aldose ketose isomerase | D-ribose ⇌ D-ribulose | cytosol | - | g.216026.CDS.3767 | -
UDPglucoseNAD+ oxidoreductase | Water + 2 Nicotinamide adenine dinucleotide + UDPglucose ⇌ 3 proton + 2 Nicotinamide adenine dinucleotide - reduced + UDP-D-glucuronate | cytosol | 1.1.1.22 | g.216026.CDS.4183 or g.216026.CDS.4497 or g.216026.CDS.2042 | -
xylose isomerase | aldehydo-D-xylose ⇌ D-xylulose | cytosol | 5.3.1.5 | g.216026.CDS.1469 | -